Organism: Utricularia gibba
Source: MapMan bin assignment (PLAZA 5.0)

Genes assigned to this bin (1):
- unitig_747.g21682

MapMan bin: Photosynthesis > photophosphorylation > chlororespiration > NADH dehydrogenase-like (NDH) complex > subcomplex B > component PnsB5/NDH18
Identifier: 1.1.8.1.3.5
Parent bin: Photosynthesis > photophosphorylation > chlororespiration > NADH dehydrogenase-like (NDH) complex > subcomplex B
